EMBL GEMs Streptomyces scopuliridis RB72 NRRL B 24574: Redox Metabolism
Organism: Streptomyces scopuliridis RB72 NRRL B 24574
4 reactions and 7 genes.
The model file names no subsystems; reactions are grouped by the subsystem or pathway that their identifiers have in BiGG, VMH, KEGG or MetaCyc, so a group may be only a fragment of its pathway.

reaction | equation | compartment | EC | gene rule | PMID
ALDD1: Aldehyde dehydrogenase  formaldehyde  NAD | Formaldehyde + H2O + NAD+ -> Formate + 2 H+ + NADH | cytosol | 1.2.1.46 | WP_030351638.1 or WP_030353372.1 or WP_030353945.1 or WP_030354487.1 or WP_030354654.1 | -
BMNMSHS | Mycothiol (reduced) + Bimane -> 2 H+ + Bimane conjugated mycothiol (mtb) | cytosol | - | - | -
CIGAMS: Cys-1D-myo-inositol 2-deoxy-D-glucopyranoside synthase | ATP + L-Cysteine + 1D-myo-inositol 2-deoxy-D-glucopyranoside -> AMP + 2 H+ + Diphosphate + Cys-1D-myo-inositol 2-deoxy-D-glucopyranoside | cytosol | - | WP_030354631.1 | -
FCOAH2: Formyl coa hydrolase | Formyl-CoA + H2O -> CoA + Formate + H+ | cytosol | 3.1.2.10 | OG949_RS32735 [WP_030349768_1] | -

Genes: WP_030351638.1, WP_030353372.1, WP_030353945.1, WP_030354487.1, WP_030354654.1, WP_030354631.1, OG949_RS32735